# Polyketide sugar unit biosynthesis - Thermoleptolyngbya oregonensis
KEGG pathway tog00523
Organism: Thermoleptolyngbya oregonensis (Prokaryotes > Bacteria > Cyanobacteriota > Thermoleptolyngbya)
Genes are placed on KEGG's reference pathway by orthology. The organism may not use every step.
Class: Metabolism > Metabolism of terpenoids and polyketides

[dTDP-L-Rha biosynthesis, Glc-1P => dTDP-L-Rha (module M00793, complete in this genome)]
1. D-Glucose 1-phosphate => dTDP-glucose. dTTP + D-Glucose 1-phosphate <=> Diphosphate + dTDP-glucose (R02328, EC 2.7.7.24). Catalysed by glucose-1-phosphate thymidylyltransferase: HNI00_11295, HNI00_12035.
2. dTDP-glucose => dTDP-4-oxo-6-deoxy-D-glucose. dTDP-glucose <=> dTDP-4-oxo-6-deoxy-D-glucose + H2O (R06513, EC 4.2.1.46). Catalysed by dTDP-glucose 4,6-dehydratase: rfbB (HNI00_11290), rfbB (HNI00_12030).
3. dTDP-4-oxo-6-deoxy-D-glucose <=> dTDP-4-dehydro-beta-L-rhamnose (R06514, EC 5.1.3.13). Catalysed by dTDP-4-dehydrorhamnose 3,5-epimerase: rfbC (HNI00_11140), rfbC (HNI00_11305), rfbC (HNI00_12045).
4. dTDP-4-dehydro-beta-L-rhamnose => dTDP-L-rhamnose. dTDP-L-rhamnose + NADP+ <=> dTDP-4-dehydro-beta-L-rhamnose + NADPH + H+ (R02777, EC 1.1.1.133). Catalysed by dTDP-4-dehydrorhamnose reductase: rfbD (HNI00_11300), rfbD (HNI00_12040), HNI00_13410.

[Other genes on the map]
  HNI00_06615: dTDP-glucose pyrophosphorylase

[Modules complete in this genome]
  dTDP-L-Rha biosynthesis, Glc-1P => dTDP-L-Rha (M00793)
